Protein lipoylation via endogenous pathway in Streptomyces nanshensis

Class: Protein modification. Proteins placed by automatic annotation (unreviewed entries).

Sub-pathway: protein N(6)-(lipoyl)lysine from octanoyl-[acyl-carrier-protein]
Step 1 of 2: lipoyl(octanoyl) transferase (EC 2.3.1.181). Genes: lipB (AN218_31470, A0A1E7KNE4), lipB (AN221_28410, A0A1E7LMK6)
  octanoyl-[ACP] + L-lysyl-[protein] = N(6)-octanoyl-L-lysyl-[protein] + holo-[ACP] + H(+) [RHEA:17665]
Step 2 of 2: lipoyl synthase (EC 2.8.1.8). Genes: lipA (AN218_31475, A0A1E7KNL1), lipA (AN221_28415, A0A1E7LMH8)
  [[Fe-S] cluster scaffold protein carrying a second [4Fe-4S](2+) cluster] + N(6)-octanoyl-L-lysyl-[protein] + 2 oxidized [2Fe-2S]-[ferredoxin] + 2 S-adenosyl-L-methionine + 4 H(+) = [[Fe-S] cluster scaffold protein] + N(6)-[(R)-dihydrolipoyl]-L-lysyl-[protein] + 4 Fe(3+) + 2 hydrogen sulfide + 2 5'-deoxyadenosine + 2 L-methionine + 2 reduced [2Fe-2S]-[ferredoxin] [RHEA:16585]
